A KEGG organism pathway
Organism: Candidatus Sumerlaea chitinivorans (Prokaryotes > Bacteria > Bacteria incertae sedis > Sumerlaea)
Genes are placed on KEGG's reference pathway by orthology. The organism may not use every step.

Reactions:
- 2-Oxoadipate => Glutaryl-CoA. 2-Oxoadipate + CoA + NAD+ <=> Glutaryl-CoA + CO2 + NADH + H+ (R01933, EC 1.2.1.-). Catalysed by dihydrolipoyl dehydrogenase: BRCON_1963; 2-oxoglutarate dehydrogenase E2 component (dihydrolipoamide succinyltransferase): BRCON_2270.
- Acetoacetyl-CoA => Acetyl-CoA. 2 Acetyl-CoA <=> CoA + Acetoacetyl-CoA (R00238, EC 2.3.1.9). Catalysed by acetyl-CoA C-acetyltransferase: BRCON_2380.

The pathway described above: Tryptophan metabolism - Candidatus Sumerlaea chitinivorans
KEGG pathway schv00380
Class: Metabolism > Amino acid metabolism
